Organism: Mus musculus (translated from human by orthology)

Regulation collected from pathway and interaction resources:
1. Ar (Androgen receptor) regulates transcription of [this gene product] [HTRIdb; PMID 20610535]

Target: Cdpf1
Identifier: Q8R3A2
Protein name: Cysteine-rich DPF motif domain-containing protein 1